Pathway: Protein export - Exiguobacterium sp. U13-1
KEGG pathway exu03060
Organism: Exiguobacterium sp. U13-1 (Prokaryotes > Bacteria > Bacilli > Exiguobacterium)
The steps and any description are KEGG's general ones. This genome's genes are matched to them by orthology.
Class: Genetic Information Processing > Folding, sorting and degradation

[Genes]
  ESP131_02970: preprotein translocase subunit SecY [K03076]
  ESP131_02790: preprotein translocase subunit SecE [K03073]
  ESP131_15205: preprotein translocase subunit SecG [K03075]
  ESP131_13790: preprotein translocase subunit YajC [K03210]
  ESP131_02180: OxaA precursor [K03217]
  ESP131_15440: preprotein translocase subunit SecA [K03070; EC 7.4.2.8]
  secA (ESP131_15690): accessory Sec system translocase SecA2 [K03070; EC 7.4.2.8]
  ESP131_12835: signal recognition particle protein [K03106; EC 3.6.5.4]
  ffs (ESP131_02310): signal recognition particle sRNA large type [K01983]
  ESP131_12845: signal recognition particle-docking protein FtsY [K03110]
  ESP131_00805: preprotein translocase subunit TatA [K03116]
  ESP131_00800: twin arginine-targeting protein translocase TatC [K03118]
  ESP131_12810: signal peptidase I [K03100; EC 3.4.21.89]
  ESP131_13080: signal peptidase II [K03101; EC 3.4.23.36]
